Pyruvate fermentation to lactate in Haloferax denitrificans ATCC 35960

Class: Fermentation. Proteins placed by automatic annotation (unreviewed entries).

Sub-pathway: (S)-lactate from pyruvate
Step 1 of 1: L-lactate dehydrogenase (EC 1.1.1.27). Genes: C438_08832 (M0JE17)
  (S)-lactate + NAD(+) = pyruvate + NADH + H(+) [RHEA:23444]
